# Lysine biosynthesis - Anaerobacillus isosaccharinicus
KEGG pathway aia00300
Organism: Anaerobacillus isosaccharinicus (Prokaryotes > Bacteria > Bacilli > Anaerobacillus)
The steps and any description are KEGG's general ones. This genome's genes are matched to them by orthology.
Class: Metabolism > Amino acid metabolism

Lysine biosynthesis, acetyl-DAP pathway, aspartate => lysine (module M00525, complete in this genome)
Step 1: L-Aspartate => 4-Phospho-L-aspartate. ATP + L-Aspartate <=> ADP + 4-Phospho-L-aspartate (R00480, EC 2.7.2.4). Catalysed by aspartate kinase: AWH56_014580, dapG (AWH56_017610), AWH56_025770.
Step 2: 4-Phospho-L-aspartate => L-Aspartate 4-semialdehyde. L-Aspartate 4-semialdehyde + Orthophosphate + NADP+ <=> 4-Phospho-L-aspartate + NADPH + H+ (R02291, EC 1.2.1.11). Catalysed by aspartate-semialdehyde dehydrogenase: asd (AWH56_017605).
Step 3: L-Aspartate 4-semialdehyde => (2S,4S)-4-Hydroxy-2,3,4,5-tetrahydrodipicolinate. L-Aspartate 4-semialdehyde + Pyruvate <=> (2S,4S)-4-Hydroxy-2,3,4,5-tetrahydrodipicolinate + H2O (R10147, EC 4.3.3.7). Catalysed by 4-hydroxy-tetrahydrodipicolinate synthase: dapA (AWH56_017615), dapA (AWH56_019825).
Step 4: (2S,4S)-4-Hydroxy-2,3,4,5-tetrahydrodipicolinate => 2,3,4,5-Tetrahydrodipicolinate. 2,3,4,5-Tetrahydrodipicolinate + NAD+ + H2O <=> (2S,4S)-4-Hydroxy-2,3,4,5-tetrahydrodipicolinate + NADH + H+ (R04198, EC 1.17.1.8). Catalysed by 4-hydroxy-tetrahydrodipicolinate reductase: dapB (AWH56_024755). Alternatively: 2,3,4,5-Tetrahydrodipicolinate + NADP+ + H2O <=> (2S,4S)-4-Hydroxy-2,3,4,5-tetrahydrodipicolinate + NADPH + H+ (R04199, EC 1.17.1.8). Catalysed by 4-hydroxy-tetrahydrodipicolinate reductase: dapB.
Step 5: 2,3,4,5-Tetrahydrodipicolinate => N-Acetyl-L-2-amino-6-oxopimelate. 2,3,4,5-Tetrahydrodipicolinate + Acetyl-CoA + H2O <=> N-Acetyl-L-2-amino-6-oxopimelate + CoA (R04364, EC 2.3.1.89). Catalysed by tetrahydrodipicolinate N-acetyltransferase: dapD (AWH56_016360).
Step 6: N-Acetyl-L-2-amino-6-oxopimelate => N6-Acetyl-LL-2,6-diaminoheptanedioate. N6-Acetyl-LL-2,6-diaminoheptanedioate + 2-Oxoglutarate <=> N-Acetyl-L-2-amino-6-oxopimelate + L-Glutamate (R04467, EC 2.6.1.-). Catalysed by aminotransferase: AWH56_024050.
Step 7: N6-Acetyl-LL-2,6-diaminoheptanedioate <=> LL-2,6-Diaminoheptanedioate. N6-Acetyl-LL-2,6-diaminoheptanedioate + H2O <=> Acetate + LL-2,6-Diaminoheptanedioate (R02733, EC 3.5.1.47). Catalysed by N-acetyldiaminopimelate deacetylase: AWH56_016365.
Step 8: LL-2,6-Diaminoheptanedioate <=> meso-2,6-Diaminoheptanedioate (R02735, EC 5.1.1.7). Catalysed by diaminopimelate epimerase: dapF (AWH56_011000).
Step 9: meso-2,6-Diaminoheptanedioate => L-Lysine. meso-2,6-Diaminoheptanedioate <=> L-Lysine + CO2 (R00451, EC 4.1.1.20). Catalysed by diaminopimelate decarboxylase: AWH56_019655, lysA (AWH56_025410).

Lysine biosynthesis, succinyl-DAP pathway, aspartate => lysine (module M00016, partly present)
Step 1: L-Aspartate => 4-Phospho-L-aspartate. Reaction R00480 (AWH56_014580, dapG, AWH56_025770), as in step 1 of module M00525.
Step 2: 4-Phospho-L-aspartate => L-Aspartate 4-semialdehyde. Reaction R02291 (asd), as in step 2 of module M00525.
Step 3: L-Aspartate 4-semialdehyde => (2S,4S)-4-Hydroxy-2,3,4,5-tetrahydrodipicolinate. Reaction R10147 (dapA), as in step 3 of module M00525.
Step 4: (2S,4S)-4-Hydroxy-2,3,4,5-tetrahydrodipicolinate => 2,3,4,5-Tetrahydrodipicolinate. Reaction R04198 (dapB), as in step 4 of module M00525. Alternatively: Reaction R04199 (dapB), as in step 4 of module M00525.
Step 5: 2,3,4,5-Tetrahydrodipicolinate => N-Succinyl-2-L-amino-6-oxoheptanedioate. Reaction R04365. No gene is listed for this step.
Step 6: N-Succinyl-2-L-amino-6-oxoheptanedioate <=> N-Succinyl-LL-2,6-diaminoheptanedioate. N-Succinyl-LL-2,6-diaminoheptanedioate + 2-Oxoglutarate <=> N-Succinyl-2-L-amino-6-oxoheptanedioate + L-Glutamate (R04475, EC 2.6.1.17). Catalysed by acetylornithine/N-succinyldiaminopimelate aminotransferase: AWH56_015495.
Step 7: N-Succinyl-LL-2,6-diaminoheptanedioate => LL-2,6-Diaminoheptanedioate. N-Succinyl-LL-2,6-diaminoheptanedioate + H2O <=> Succinate + LL-2,6-Diaminoheptanedioate (R02734, EC 3.5.1.18). Catalysed by succinyl-diaminopimelate desuccinylase: pepV (AWH56_013665).
Step 8: LL-2,6-Diaminoheptanedioate <=> meso-2,6-Diaminoheptanedioate. Reaction R02735 (dapF), as in step 8 of module M00525.
Step 9: meso-2,6-Diaminoheptanedioate => L-Lysine. Reaction R00451 (AWH56_019655, lysA), as in step 9 of module M00525.

Further reactions
L-2-Amino-6-oxoheptanedioate <=> meso-2,6-Diaminoheptanedioate. meso-2,6-Diaminoheptanedioate + NADP+ + H2O <=> L-2-Amino-6-oxoheptanedioate + Ammonia + NADPH + H+ (R02755, EC 1.4.1.16). Catalysed by diaminopimelate dehydrogenase: AWH56_003710.
2,3,4,5-Tetrahydrodipicolinate <=> LL-2,6-Diaminoheptanedioate. LL-2,6-Diaminoheptanedioate + 2-Oxoglutarate <=> 2,3,4,5-Tetrahydrodipicolinate + L-Glutamate + H2O (R07613, EC 2.6.1.83). Catalysed by LL-diaminopimelate aminotransferase: AWH56_003360.
meso-2,6-Diaminoheptanedioate => UDP-N-acetylmuramoyl-L-alanyl-gamma-D-glutamyl-meso-2,6-diaminopimelate. ATP + UDP-N-acetylmuramoyl-L-alanyl-D-glutamate + meso-2,6-Diaminoheptanedioate <=> ADP + Orthophosphate + UDP-N-acetylmuramoyl-L-alanyl-gamma-D-glutamyl-meso-2,6-diaminopimelate (R02788, EC 6.3.2.13). Catalysed by UDP-N-acetylmuramoyl-L-alanyl-D-glutamate--2,6-diaminopimelate ligase: AWH56_016780.
UDP-N-acetylmuramoyl-L-alanyl-gamma-D-glutamyl-meso-2,6-diaminopimelate => UDP-N-acetylmuramoyl-L-alanyl-D-glutamyl-6-carboxy-L-lysyl-D-alanyl-D-alanine. ATP + UDP-N-acetylmuramoyl-L-alanyl-gamma-D-glutamyl-meso-2,6-diaminopimelate + D-Alanyl-D-alanine <=> ADP + Orthophosphate + UDP-N-acetylmuramoyl-L-alanyl-D-glutamyl-6-carboxy-L-lysyl-D-alanyl-D-alanine (R04617, EC 6.3.2.10). Catalysed by UDP-N-acetylmuramoyl-tripeptide--D-alanyl-D-alanine ligase: AWH56_016785.
L-Homoserine <=> L-Aspartate 4-semialdehyde. L-Homoserine + NAD+ <=> L-Aspartate 4-semialdehyde + NADH + H+ (R01773, EC 1.1.1.3). Catalysed by homoserine dehydrogenase: AWH56_000980, AWH56_010955.
L-Homoserine <=> L-Aspartate 4-semialdehyde. L-Homoserine + NADP+ <=> L-Aspartate 4-semialdehyde + NADPH + H+ (R01775, EC 1.1.1.3). Catalysed by homoserine dehydrogenase: AWH56_000980, AWH56_010955.

Compounds on the reference map, across all species
Acetyl-CoA; 2-Oxoglutarate; L-Lysine; L-Aspartate; L-Homoserine; 2-Oxoadipate; L-Aspartate 4-semialdehyde; N6-(L-1,3-Dicarboxypropyl)-L-lysine; LL-2,6-Diaminoheptanedioate; meso-2,6-Diaminoheptanedioate; L-2-Aminoadipate; (R)-2-Hydroxybutane-1,2,4-tricarboxylate; 4-Phospho-L-aspartate; L-2-Amino-6-oxoheptanedioate; 2,3,4,5-Tetrahydrodipicolinate; (Z)-But-1-ene-1,2,4-tricarboxylate; L-2-Aminoadipate 6-semialdehyde; N6-Acetyl-LL-2,6-diaminoheptanedioate; N-Succinyl-LL-2,6-diaminoheptanedioate; N-Succinyl-2-L-amino-6-oxoheptanedioate; UDP-N-acetylmuramoyl-L-alanyl-gamma-D-glutamyl-meso-2,6-diaminopimelate; UDP-N-acetylmuramoyl-L-alanyl-D-glutamyl-6-carboxy-L-lysyl-D-alanyl-D-alanine; alpha-Aminoadipoyl-S-acyl enzyme; N-Acetyl-L-2-amino-6-oxopimelate; L-2-Aminoadipate adenylate; Homoisocitrate; L-Pyrrolysine; LysW-gamma-L-alpha-aminoadipate; LysW-gamma-L-alpha-aminoadipyl 6-phosphate; LysW-gamma-L-alpha-aminoadipate 6-semialdehyde; LysW-gamma-L-lysine; (2S,4S)-4-Hydroxy-2,3,4,5-tetrahydrodipicolinate; (2R,3R)-3-Methylornithine; (2R,3R)-3-Methylornithinyl-N6-lysine; (2R,3R)-3-Methylglutamyl-5-semialdehyde-N6-lysine

Modules complete in this genome
Lysine biosynthesis, DAP dehydrogenase pathway, aspartate => lysine (M00526)
Lysine biosynthesis, DAP aminotransferase pathway, aspartate => lysine (M00527)
Lysine biosynthesis, acetyl-DAP pathway, aspartate => lysine (M00525)

Related pathways
Glycolysis / Gluconeogenesis; Citrate cycle (TCA cycle); Alanine, aspartate and glutamate metabolism; Glycine, serine and threonine metabolism; Lysine degradation; Peptidoglycan biosynthesis; Pyruvate metabolism
